Glutathione biosynthesis in Candidatus Photodesmus blepharonis

Class: Sulfur metabolism. Proteins placed by automatic annotation (unreviewed entries).

Sub-pathway: glutathione from L-cysteine and L-glutamate
Step 1 of 2: glutamate--cysteine ligase (EC 6.3.2.2). Genes: gshA (CF67_14020, A0A084CP61)
  L-cysteine + L-glutamate + ATP = gamma-L-glutamyl-L-cysteine + ADP + phosphate + H(+) [RHEA:13285]
Step 2 of 2: glutathione synthase (EC 6.3.2.3). Genes: gshB (CF67_09022, A0A084CM25)
  gamma-L-glutamyl-L-cysteine + glycine + ATP = glutathione + ADP + phosphate + H(+) [RHEA:13557]
